Organism: Phyllostachys edulis
Source: MapMan bin assignment (PLAZA 5.0)

Nuclear-encoded organellar (7):
PH02Gene43106, PH02Gene13347, PH02Gene13348, PH02Gene13345, PH02Gene12799, PH02Gene13346, PH02Gene22481

Plastid-encoded (PEP) complex (28):
PH02Gene01620, PH02Gene06041, PH02Gene06522, PH02Gene09459, PH02Gene09812, PH02Gene10202, PH02Gene11240, PH02Gene12845, PH02Gene15888, PH02Gene19364, PH02Gene19956, PH02Gene22982, PH02Gene27784, PH02Gene29283, PH02Gene30368, PH02Gene33631, PH02Gene33806, PH02Gene36479, PH02Gene38261, PH02Gene39744, PH02Gene41122, PH02Gene41128, PH02Gene41318, PH02Gene41478, PH02Gene41805,
PH02Gene46810, PH02Gene46830, PH02Gene47572

MapMan bin: RNA biosynthesis > organelle machinery > RNA polymerase activities
Identifier: 15.6.1
Parent bin: RNA biosynthesis > organelle machinery
Child terms with annotated genes: RNA biosynthesis > organelle machinery > RNA polymerase activities > nuclear-encoded organellar RNA polymerase (NEP) (7); RNA biosynthesis > organelle machinery > RNA polymerase activities > plastid-encoded RNA polymerase (PEP) complex (28)
